Bacterial secretion system - Amycolatopsis cynarae
KEGG pathway acyn03070
Organism: Amycolatopsis cynarae (Prokaryotes > Bacteria > Actinomycetota > Amycolatopsis)
Derived from the reference map by orthology, which does not show that the pathway is active here.
Only part of this genome's gene assignments is listed here.
Class: Environmental Information Processing > Membrane transport

[Genes]
  secA (ORV05_02870): preprotein translocase subunit SecA [K03070; EC 7.4.2.8]
  secA2 (ORV05_28075): preprotein translocase subunit SecA [K03070; EC 7.4.2.8]
  secE (ORV05_30380): preprotein translocase subunit SecE [K03073]
  secF (ORV05_21020): preprotein translocase subunit SecF [K03074]
  secG (ORV05_18630): preprotein translocase subunit SecG [K03075]
  secY (ORV05_30145): preprotein translocase subunit SecY [K03076]
  ffh (ORV05_24975): signal recognition particle subunit SRP54 [K03106; EC 3.6.5.4]
  ftsY (ORV05_25160): fused signal recognition particle receptor [K03110]
  tatA (ORV05_20015): sec-independent protein translocase protein TatA [K03116]
  tatB (ORV05_28670): sec-independent protein translocase protein TatB [K03117]
  tatC (ORV05_20010): sec-independent protein translocase protein TatC [K03118]
  yajC (ORV05_21030): preprotein translocase subunit YajC [K03210]
  yidC (ORV05_09130): YidC/Oxa1 family membrane protein insertase [K03217]
  yidC (ORV05_32860): YidC/Oxa1 family membrane protein insertase [K03217]
